# Hippo signaling pathway - fly - Culicoides brevitarsis
KEGG pathway cbri04391
Organism: Culicoides brevitarsis (Eukaryotes > Animals > Insects > Diptera)
Projected from a reference pathway through KEGG orthologs, so not all of it need apply to this organism.
Class: Environmental Information Processing > Signal transduction

## Interactions and regulation (reference wiring, genes placed by orthology)
* Key: -> activation, -| inhibition, => induced expression, =| repressed expression, --- binding, -+- dissociation, ..> indirect effect, -/- lost interaction, ... state change.
* fj -| ds
* ds --- ft
* ft -| dachs (indirect effect)
* dco -> ft (phosphorylation)
* lft -> ft
* l(2)gl -| aPKC
* app -> dachs (indirect effect)
* fj -> ft

## Genes
* lft (134828526): protein limb expression 1 homolog [K16673]
* fj (134832575): extracellular serine/threonine protein kinase four-jointed [K16674]
* ds (134828400): protein dachsous [K16507]
* ft (134828498): cadherin-related tumor suppressor [K16669]
* dco (134836598): discs overgrown protein kinase [K08960; EC 2.7.11.1]
* app (134830814): palmitoyltransferase app [K16675; EC 2.3.1.225]
* 134834719: thyroid receptor-interacting protein 6 [K16676]
* dachs (134828596): myosin-G heavy chain [K16677]
* l(2)gl (134836078): lethal(2) giant larvae protein [K06094]
* aPKC (134827857): atypical protein kinase [K06069; EC 2.7.11.13]
